AGORA2 Butyricimonas virosa DSM 23226: Reactions with no subsystem
Organism: Butyricimonas virosa DSM 23226
13 reactions and 4 genes.

1. ATP synthase (four protons for one ATP), periplasmatic
   ADP [cytosol] + 4 H+ [periplasm] + phosphate [cytosol] -> ATP [cytosol] + H2O [cytosol] + 3 H+ [cytosol]

2. cytochrome oxidase bd (ubiquinol-8: 2 protons), periplasmatic
   2 H+ [cytosol] + 0.5 O2 [cytosol] + Ubiquinol-8 [cytosol] -> H2O [cytosol] + 2 H+ [periplasm] + Ubiquinone-8 [cytosol]

3. Fe2 NAD oxidoreductase
   2 Fe2+ + H+ + NAD+ <-> 2 Fe3+ + NADH  (cytosol)
   Genes: g.207074.CDS.3061 or g.207074.CDS.2306

4. biomass289
   0.0030965 10-Formyltetrahydrofolate + 0.0030965 2-Demethylmenaquinone 8 + 0.0030965 5-Methyltetrahydrofolate + 0.0030965 acyl carrier protein + 0.025011 Peptidoglycan polymer (n subunits) + 0.0030965 Adenosylcobalamin + 0.42793 L-alanine + 0.0030965 S-Adenosyl-L-methionine + 0.2467 L-arginine + 0.20083 L-asparagine + 0.20083 L-aspartate + 40.1102 ATP + 0.0030965 calcium(2+) + 0.0030965 Chloride + 0.010648 cardiolipin (tetraoctadecanoyl, n-C18:0) + 0.010648 cardiolipin (14-methyl-hexadecanoyl, anteiso-C17) + 0.010648 cardiolipin (15-methyl-hexadecanoyl, iso-C17) + 0.0030965 CoA + 0.0030965 Co2+ + 0.025011 core oligosaccharide lipid A + 0.084104 CTP + 0.0030965 Cu2+ + 0.076146 L-cysteine + 0.01849 dATP + 0.013554 dCTP + 0.013554 dGTP + DNA replication + 0.02504 dTDP-L-rhamnose + 0.01849 dTTP + 0.0030965 FAD + 0.0030965 Fe2+ + 0.0030965 Fe3+ + 0.21909 L-glutamine + 0.21909 L-glutamate + 0.50987 Glycine + 0.0030965 Reduced glutathione + 0.13541 GTP + 35.5403 H2O + 0.079264 L-histidine + 0.2418 L-isoleucine + 0.0030965 potassium + 0.02504 KDO(2)-lipid IV(A) with laurate + 0.37539 L-leucine + 0.28544 L-lysine + 0.1278 L-methionine + 0.0030965 magnesium + 0.0030965 Mn2+ + 0.0030965 Menaquinone 8 + 0.0030965 NAD+ + 0.0030965 NADP+ + 0.010648 phosphatidylethanolamine (dioctadecanoyl, n-C18:0) + 0.010648 Phosphatidylethanolamine (14-methyl-hexadecanoyl, anteiso-C17) + 0.010648 Phosphatidylethanolamine (15-methyl-hexadecanoyl, iso-C17) + 0.010648 Phosphatidylglycerol (dioctadecanoyl, n-C18:0) + 0.010648 Phosphatidylglycerol (14-methyl-hexadecanoyl, anteiso-C17) + 0.010648 Phosphatidylglycerol (15-methyl-hexadecanoyl, iso-C17) + 0.15452 L-phenylalanine + 0.0030965 Protoheme + 0.18435 L-proline + Protein biosynthesis + 0.0030965 Putrescine + 0.0030965 Pyridoxal 5-phosphate + 0.0030965 Ubiquinone-8 + 0.0030965 Riboflavin + RNA transcription + 0.17946 L-serine + 0.0030965 Siroheme + 0.0030965 sulfate + 0.0030965 Spermidine + 0.0030965 5,6,7,8-Tetrahydrofolate + 0.0030965 Thiamine diphosphate + 0.21107 L-threonine + 0.047202 L-tryptophan + 0.12068 L-tyrosine + 0.025011 Undecaprenyl diphosphate + 0.090832 UTP + 0.35223 L-valine + 0.0030965 Zinc -> 0.025011 Peptidoglycan polymer (n-1 subunits) + 40 ADP + 0.0030965 apoprotein + Produced biomass + 0.0030965 Cobinamide + 0.0030965 5,6-Dimethylbenzimidazole + 40 H+ + 39.9969 phosphate + 0.48461 Diphosphate  (cytosol)

5. flavin reductase (NAD), EC 1.5.1.36, 1.5.1.41
   H+ + NADH + Riboflavin -> NAD+ + Reduced riboflavin  (cytosol)
   Genes: g.207074.CDS.805

6. hydrogen:ferredoxin oxidoreductase, EC 1.12.7.2
   Reduced ferredoxin -> Oxidized ferredoxin + Hydrogen  (cytosol)

7. hydrogenase (ubiquinone-8: 2 protons), periplasmatic
   Hydrogen [cytosol] + 2 H+ [cytosol] + Ubiquinone-8 [cytosol] -> 2 H+ [periplasm] + Ubiquinol-8 [cytosol]

8. NADH dehydrogenase (ubiquinone-8 ), EC 1.6.5.3
   H+ + NADH + Ubiquinone-8 -> NAD+ + Ubiquinol-8  (cytosol)
   Genes: g.207074.CDS.2060

9. NADH dehydrogenase (ubiquinone-8 & 3.5 protons), periplasmatic
   4.5 H+ [cytosol] + NADH [cytosol] + Ubiquinone-8 [cytosol] -> 3.5 H+ [periplasm] + NAD+ [cytosol] + Ubiquinol-8 [cytosol]

10. NADH dehydrogenase (demethylmenaquinone-8 & 0 protons), EC 1.6.5.3
   2-Demethylmenaquinone 8 + H+ + NADH -> 2-Demethylmenaquinol 8 + NAD+  (cytosol)
   Genes: g.207074.CDS.2060

11. Nitrate reductase (Ubiquinol-8), periplasmatic
   2 H+ [cytosol] + Nitrate [cytosol] + Ubiquinol-8 [cytosol] -> H2O [cytosol] + 2 H+ [periplasm] + Nitrite [cytosol] + Ubiquinone-8 [cytosol]

12. cytochrome oxidase bd (menaquinol-8: 2 protons), periplasmatic
   2 H+ [cytosol] + Menaquinol 8 [cytosol] + 0.5 O2 [cytosol] -> H2O [cytosol] + 2 H+ [periplasm] + Menaquinone 8 [cytosol]

13. NADH dehydrogenase (menaquinone-8 & 0 protons), EC 1.6.5.3
   H+ + Menaquinone 8 + NADH -> Menaquinol 8 + NAD+  (cytosol)
   Genes: g.207074.CDS.2060